Pathway: Aminobenzoate degradation - Glacieibacterium megasporae
KEGG pathway pmea00627
Organism: Glacieibacterium megasporae (Prokaryotes > Bacteria > Alphaproteobacteria > Glacieibacterium)
The steps and any description are KEGG's general ones. This genome's genes are matched to them by orthology.
Class: Metabolism > Xenobiotics biodegradation and metabolism

## Reactions
- 3,4-Dihydroxybenzoate => 4-Carboxy-2-hydroxymuconate semialdehyde. 3,4-Dihydroxybenzoate + Oxygen <=> 4-Carboxy-2-hydroxymuconate semialdehyde (R01632, EC 1.13.11.8). Catalysed by protocatechuate 4,5-dioxygenase, alpha chain: ligA (KTC28_03825), ligA (KTC28_12045); protocatechuate 4,5-dioxygenase, beta chain: KTC28_03830, KTC28_12040.
- 4-Hydroxyphenylglyoxylate => 4-Hydroxybenzaldehyde. 4-Hydroxyphenylglyoxylate <=> 4-Hydroxybenzaldehyde + CO2 (R02672, EC 4.1.1.7). Catalysed by benzoylformate decarboxylase: KTC28_17470, mdlC (KTC28_12055).
- alpha-Oxo-benzeneacetic acid => Benzaldehyde. alpha-Oxo-benzeneacetic acid <=> Benzaldehyde + CO2 (R01764, EC 4.1.1.7). Catalysed by benzoylformate decarboxylase: KTC28_17470, mdlC.
- Crotonoyl-CoA => (S)-3-Hydroxybutanoyl-CoA. (S)-3-Hydroxybutanoyl-CoA <=> Crotonoyl-CoA + H2O (R03026, EC 4.2.1.17). Catalysed by enoyl-CoA hydratase: KTC28_00490, KTC28_01730.
- Thiobenzamide => Thiobenzamide S-oxide. Thiobenzamide + Oxygen + NADPH + H+ <=> Thiobenzamide S-oxide + NADP+ + H2O (R07836, EC 1.14.13.-). Catalysed by monooxygenase: KTC28_06910.
- Thiobenzamide S-oxide => Thiobenzamide S,S-dioxide. Thiobenzamide S-oxide + NADPH + H+ + Oxygen <=> Thiobenzamide S,S-dioxide + NADP+ + H2O (R07837, EC 1.14.13.-). Catalysed by monooxygenase: KTC28_06910.
- Benzonitrile => Benzoate. Benzonitrile + 2 H2O <=> Benzoate + Ammonia (R05591, EC 3.5.5.1). Catalysed by nitrilase: KTC28_04530.
- Benzamide => Benzoate. Benzamide + H2O <=> Benzoate + Ammonia (R05590, EC 3.5.1.4). Catalysed by amidase: KTC28_21080, KTC28_10345.
- Syringic acid => 3-O-Methylgallate. Syringic acid + Tetrahydrofolate <=> 3-O-Methylgallate + 5-Methyltetrahydrofolate (R09270, EC 2.1.1.-). Catalysed by syringate O-demethylase: KTC28_12025.
- 3-O-Methylgallate => 2-Pyrone-4,6-dicarboxylate. 3-O-Methylgallate + Oxygen <=> 2-Pyrone-4,6-dicarboxylate + Methanol (R04280, EC 1.13.11.8). Catalysed by protocatechuate 4,5-dioxygenase, alpha chain: ligA; protocatechuate 4,5-dioxygenase, beta chain: KTC28_03830, KTC28_12040.
- 2-Pyrone-4,6-dicarboxylate => (1E)-4-Oxobut-1-ene-1,2,4-tricarboxylate. 2-Pyrone-4,6-dicarboxylate + H2O <=> (1E)-4-Oxobut-1-ene-1,2,4-tricarboxylate (R04277, EC 3.1.1.57). Catalysed by 2-pyrone-4,6-dicarboxylate lactonase: KTC28_03795.
- Gallate => (1E)-4-Oxobut-1-ene-1,2,4-tricarboxylate. Gallate + Oxygen <=> (1E)-4-Oxobut-1-ene-1,2,4-tricarboxylate (R09565, EC 1.13.11.8). Catalysed by protocatechuate 4,5-dioxygenase, alpha chain: ligA; protocatechuate 4,5-dioxygenase, beta chain: KTC28_03830, KTC28_12040.
- 3-O-Methylgallate => 4-Carboxy-2-hydroxy-6-methoxy-6-oxohexa-2,4-dienoate. 3-O-Methylgallate + Oxygen <=> 4-Carboxy-2-hydroxy-6-methoxy-6-oxohexa-2,4-dienoate (R09272, EC 1.13.11.8). Catalysed by protocatechuate 4,5-dioxygenase, alpha chain: ligA; protocatechuate 4,5-dioxygenase, beta chain: KTC28_03830, KTC28_12040.
- 5,5'-Dehydrodivanillate => 2,2',3-Trihydroxy-3'-methoxy-5,5'-dicarboxybiphenyl. 5,5'-Dehydrodivanillate + Oxygen + NADPH + H+ <=> 2,2',3-Trihydroxy-3'-methoxy-5,5'-dicarboxybiphenyl + NADP+ + H2O + Formaldehyde (R09275). Catalysed by 5,5'-dehydrodivanillate O-demethylase oxygenase subunit: KTC28_18725.
- 5-Carboxyvanillic acid => Vanillate. 5-Carboxyvanillic acid <=> Vanillate + CO2 (R09278). Catalysed by 5-carboxyvanillate decarboxylase: KTC28_18610.
- 2-Hydroxy-2-hydropyrone-4,6-dicarboxylate + NAD+ <=> 2-Pyrone-4,6-dicarboxylate + NADH + H+ (R04278, EC 1.1.1.312). Catalysed by 2-hydroxy-4-carboxymuconate semialdehyde hemiacetal dehydrogenase: KTC28_03835.
- 2-Hydroxy-2-hydropyrone-4,6-dicarboxylate + NADP+ <=> 2-Pyrone-4,6-dicarboxylate + NADPH + H+ (R04279, EC 1.1.1.312). Catalysed by 2-hydroxy-4-carboxymuconate semialdehyde hemiacetal dehydrogenase: KTC28_03835.
